Target: Zc3hav1l
Organism: Mus musculus (translated from human by orthology)
Identifier: Q8BFR1
Protein name: Zinc finger CCCH-type antiviral protein 1-like

Regulation collected from pathway and interaction resources:
- Atm (Serine-protein kinase ATM) acts on Zc3hav1l [SPIKE; PMID 17525332]
- Atr acts on Zc3hav1l [SPIKE; PMID 18077418]
- Foxp3 (Forkhead box protein P3) regulates transcription of Zc3hav1l [HTRIdb; PMID 20554955]